Biotin biosynthesis in Chania multitudinisentens RB-25

Genome GCF_000520015.2 (Gammaproteobacteria); 7 of 8 orthologous groups present.

- UbiE, Ubiquinone/menaquinone biosynthesis C-methylase UbiE/MenG (COG2226): Z042_RS02695 (WP_024912279.1, 251 aa), Z042_RS14900 (WP_024910891.1, 247 aa), Z042_RS18030 (WP_024910223.1, 272 aa), Z042_RS19180 (WP_024911860.1, 221 aa), Z042_RS20550 (WP_024911586.1, 255 aa), Z042_RS22115 (WP_024913807.1, 256 aa), Z042_RS22365 (WP_024913758.1, 239 aa)
- CypX, Cytochrome P450 (COG2124; EC 1.14.14.46): Z042_RS19800 (WP_024911735.1, 318 aa)
  a C2-C8-saturated long-chain fatty acyl-[ACP] + 2 reduced [flavodoxin] + 3 O2 = 6-carboxyhexanoyl-[ACP] + a fatty aldehyde + 2 oxidized [flavodoxin] + 3 H2O + 3 H(+)
- BioF, 7-keto-8-aminopelargonate synthetase (COG0156; EC 2.3.1.47): Z042_RS04525 (WP_024913497.1, 398 aa), Z042_RS20555 (WP_024911585.1, 383 aa)
  6-carboxyhexanoyl-[ACP] + L-alanine + H(+) = (8S)-8-amino-7-oxononanoate + holo-[ACP] + CO2
- BioA, Adenosylmethionine-8-amino-7-oxononanoate aminotransferase (COG0161; EC 2.6.1.62): Z042_RS07200 (WP_024911170.1, 458 aa), Z042_RS20565 (WP_024911583.1, 424 aa)
  (8S)-8-amino-7-oxononanoate + S-adenosyl-L-methionine = S-adenosyl-4-methylsulfanyl-2-oxobutanoate + (7R,8S)-7,8-diammoniononanoate
- BioD, Dethiobiotin synthetase (COG0132; EC 6.3.3.3): Z042_RS16205 (WP_024913124.1, 223 aa), Z042_RS20545 (WP_024911587.1, 230 aa)
  (7R,8S)-7,8-diammoniononanoate + CO2 + ATP = (4R,5S)-dethiobiotin + ADP + phosphate + 3 H(+)
- BioB, Biotin synthase (COG0502; EC 2.8.1.6): Z042_RS20560 (WP_024911584.1, 345 aa)
  (4R,5S)-dethiobiotin + (sulfur carrier)-SH + 2 reduced [2Fe-2S]-[ferredoxin] + 2 S-adenosyl-L-methionine = (sulfur carrier)-H + biotin + 2 5'-deoxyadenosine + 2 L-methionine + 2 oxidized [2Fe-2S]-[ferredoxin]
- BirA2, Biotin-protein ligase (COG0340; EC 6.3.4.15): Z042_RS02580 (WP_024914502.1, 320 aa)
  biotin + L-lysyl-[protein] + ATP = N(6)-biotinyl-L-lysyl-[protein] + AMP + diphosphate + H(+)
Not found in this genome: BioW (COG1424)
